Carbohydrate-active enzymes of one genome, by CAZy family (locus or protein name [GenBank protein]).
Glycoside Hydrolases (GH) in 143 proteins; GlycosylTransferases (GT) in 86 proteins; Polysaccharide Lyases (PL) in 5 proteins; Carbohydrate Esterases (CE) in 14 proteins; Carbohydrate-Binding Modules (CBM) in 36 proteins

GH1 (5): MUN82_14580 [UOR04167.1]; MUN82_16695 [UOR04574.1]; MUN82_09755 [UOR07365.1]; MUN82_11870 [UOR03646.1]; MUN82_19075 [UOR05027.1]
GH2 (9): MUN82_03135 [UOR06098.1]; MUN82_11455 [UOR03563.1]; MUN82_11345 [UOR03541.1]; MUN82_06265 [UOR06698.1]; MUN82_04700 [UOR06396.1]; MUN82_03220 [UOR06115.1]; MUN82_18735 [UOR04962.1]; MUN82_11350 [UOR03542.1]; MUN82_21280 [UOR05446.1]
GH2+CBM57+CBM97 (1): MUN82_11505 [UOR03573.1]
GH3 (5): MUN82_09520 (BglX) [UOR07322.1]; MUN82_03105 [UOR06092.1]; MUN82_13125 [UOR03887.1]; MUN82_05540 [UOR06558.1]; MUN82_01715 [UOR05827.1]
GH5 (1): MUN82_11010 [UOR07605.1]
GH5+CBM6 (1): MUN82_02910 [UOR06054.1]
GH10 (1): MUN82_05555 [UOR06561.1]
GH13 (4): MUN82_17505 [UOR04733.1]; MUN82_02350 [UOR05953.1]; MUN82_17515 [UOR04734.1]; MUN82_02355 [UOR05954.1]
GH15 (2): MUN82_08075 [UOR07043.1]; MUN82_05115 [UOR06476.1]
GH16 (2): MUN82_02935 [UOR06059.1]; MUN82_18750 [UOR07675.1]
GH16+CBM6 (1): MUN82_01460 [UOR05780.1]
GH20 (4): MUN82_10520 [UOR07508.1]; MUN82_03140 [UOR06099.1]; MUN82_01260 [UOR05743.1]; MUN82_14485 [UOR04148.1]
GH23+CBM50+CBM50 (2): MUN82_00385 [UOR05572.1]; MUN82_20100 [UOR05223.1]
GH24 (1): MUN82_06500 [UOR06745.1]
GH25 (1): MUN82_17280 [UOR04689.1]
GH26 (1): MUN82_07725 [UOR06980.1]
GH27+CBM51 (1): MUN82_12200 [UOR03710.1]
GH28 (2): MUN82_06080 [UOR06665.1]; MUN82_11515 [UOR03575.1]
GH29 (4): MUN82_03270 [UOR06125.1]; MUN82_03095 [UOR06090.1]; MUN82_08150 [UOR07058.1]; MUN82_20980 (fragment) [UOR05387.1]
GH30 (2): MUN82_03215 [UOR06114.1]; MUN82_14610 [UOR04173.1]
GH31 (2): MUN82_02420 [UOR05967.1]; MUN82_18700 [UOR04955.1]
GH32 (1): MUN82_12170 [UOR03704.1]
GH33 (2): MUN82_03110 [UOR06093.1]; MUN82_11435 [UOR03559.1]
GH35 (2): MUN82_18690 [UOR04953.1]; MUN82_03100 [UOR06091.1]
GH37 (1): MUN82_16845 (TreA) [UOR04603.1]
GH43 (14): MUN82_11015 [UOR07606.1]; MUN82_11005 [UOR07604.1]; MUN82_21100 [UOR05411.1]; MUN82_12155 [UOR03702.1]; MUN82_16870 [UOR04608.1]; MUN82_10980 [UOR07599.1]; MUN82_12240 [UOR03717.1]; MUN82_11020 [UOR07607.1]; MUN82_13640 [UOR03987.1]; MUN82_12165 [UOR03703.1]; MUN82_14465 [UOR04144.1]; MUN82_11470 [UOR03566.1]; MUN82_18720 [UOR04959.1]; MUN82_18685 [UOR04952.1]
GH43+CBM13 (1): MUN82_12235 [UOR03716.1]
GH43+CBM32 (1): MUN82_09525 [UOR07323.1]
GH43+CBM91 (6): MUN82_04720 [UOR06400.1]; MUN82_05570 [UOR06564.1]; MUN82_06090 [UOR06666.1]; MUN82_05575 [UOR06565.1]; MUN82_12145 [UOR03700.1]; MUN82_02405 [UOR05964.1]
GH43+GH43 (1): MUN82_18710 [UOR04957.1]
GH51 (3): MUN82_11800 [UOR03632.1]; MUN82_12160 [UOR07650.1]; MUN82_12205 [UOR03711.1]
GH53 (1): MUN82_06925 [UOR06829.1]
GH59 (1): MUN82_17355 [UOR04703.1]
GH65 (1): MUN82_20585 (fragment) [UOR05316.1]
GH67 (1): MUN82_05515 [UOR06553.1]
GH76 (2): MUN82_05735 [UOR06597.1]; MUN82_04730 [UOR06402.1]
GH78 (2): MUN82_04725 [UOR06401.1]; MUN82_11420 [UOR03556.1]
GH92 (7): MUN82_16370 [UOR04509.1]; MUN82_05730 [UOR06596.1]; MUN82_08435 [UOR07115.1]; MUN82_06990 [UOR06841.1]; MUN82_03145 [UOR06100.1]; MUN82_03185 [UOR06108.1]; MUN82_07010 [UOR06845.1]
GH95 (2): MUN82_18705 [UOR04956.1]; MUN82_11510 [UOR03574.1]
GH97 (3): MUN82_06590 [UOR06763.1]; MUN82_05725 [UOR06595.1]; MUN82_18730 [UOR04961.1]
GH105 (3): MUN82_18665 [UOR04948.1]; MUN82_18725 [UOR04960.1]; MUN82_06085 [UOR07625.1]
GH106 (1): MUN82_11380 [UOR03548.1]
GH108 (2): MUN82_01965 [UOR05877.1]; MUN82_03850 [UOR06232.1]
GH115 (1): MUN82_05560 [UOR06562.1]
GH125 (1): MUN82_08440 [UOR07116.1]
GH127 (3): MUN82_11385 [UOR03549.1]; MUN82_09920 [UOR07395.1]; MUN82_09900 [UOR07391.1]
GH130 (1): MUN82_16490 [UOR04533.1]
GH133 (1): MUN82_20475 [UOR05296.1]
GH136 (1): MUN82_01675 [UOR05819.1]
GH137 (1): MUN82_11340 [UOR03540.1]
GH138 (1): MUN82_11525 [UOR03577.1]
GH139 (1): MUN82_11395 [UOR03551.1]
GH140 (1): MUN82_11475 [UOR03567.1]
GH141 (1): MUN82_11425 [UOR03557.1]
GH142 (1): MUN82_11520 [UOR03576.1]
GH143 (1): MUN82_11465 [UOR03565.1]
GH146 (2): MUN82_09905 [UOR07392.1]; MUN82_05565 [UOR06563.1]
GH147 (1): MUN82_11165 [UOR03507.1]
GH154 (2): MUN82_18695 [UOR04954.1]; MUN82_18660 [UOR04947.1]
GH158 (1): MUN82_03225 [UOR06116.1]
GH171 (1): MUN82_04150 [UOR06291.1]
GHnc (4): MUN82_13190 [UOR03900.1]; MUN82_08660 [UOR07154.1]; MUN82_02500 [UOR05983.1]; MUN82_11610 [UOR03594.1]
GT1 (2): MUN82_11865 [UOR03645.1]; MUN82_13605 [UOR03980.1]
GT2 (29): MUN82_15885 [UOR04413.1]; MUN82_13435 [UOR03947.1]; MUN82_07290 [UOR06897.1]; MUN82_13445 (fragment) [UOR03949.1]; MUN82_03680 [UOR06201.1]; MUN82_01070 [UOR05705.1]; MUN82_20670 [UOR05331.1]; MUN82_03730 [UOR06210.1]; MUN82_15900 [UOR04416.1]; MUN82_14590 [UOR04169.1]; MUN82_13420 (fragment) [UOR03944.1]; MUN82_10480 [UOR07501.1]; MUN82_13400 [UOR03940.1]; MUN82_02000 [UOR05884.1]; MUN82_13540 [UOR03968.1]; MUN82_15000 [UOR04247.1]; MUN82_13490 [UOR03958.1]; MUN82_17550 [UOR04741.1]; MUN82_10195 [UOR07447.1]; MUN82_02820 [UOR06037.1]; MUN82_13415 [UOR03943.1]; MUN82_11955 [UOR03663.1]; MUN82_09355 [UOR07289.1]; MUN82_13500 [UOR03960.1]; MUN82_16250 [UOR04485.1]; MUN82_02855 [UOR06044.1]; MUN82_02260 [UOR05935.1]; MUN82_15905 [UOR04417.1]; MUN82_05845 [UOR06618.1]
GT3 (1): MUN82_02990 [UOR06070.1]
GT4 (23): MUN82_20050 [UOR05213.1]; MUN82_13395 [UOR03939.1]; MUN82_16225 [UOR04480.1]; MUN82_05305 (fragment) [UOR06511.1]; MUN82_10365 [UOR07479.1]; MUN82_02415 (fragment) [UOR05966.1]; MUN82_11960 [UOR03664.1]; MUN82_02825 [UOR06038.1]; MUN82_03720 [UOR06208.1]; MUN82_11970 [UOR03666.1]; MUN82_13440 [UOR03948.1]; MUN82_11980 [UOR03668.1]; MUN82_16220 [UOR04479.1]; MUN82_15400 [UOR04321.1]; MUN82_02610 [UOR06004.1]; MUN82_09650 [UOR07344.1]; MUN82_16235 [UOR04482.1]; MUN82_13130 (BshA) [UOR03888.1]; MUN82_16245 [UOR04484.1]; MUN82_19765 [UOR05161.1]; MUN82_05310 [UOR06512.1]; MUN82_18030 [UOR04828.1]; MUN82_16790 [UOR04592.1]
GT5 (1): MUN82_17945 (fragment) [UOR04811.1]
GT9 (4): MUN82_00450 [UOR05585.1]; MUN82_20675 [UOR05332.1]; MUN82_00505 [UOR05596.1]; MUN82_02830 [UOR06039.1]
GT19 (1): MUN82_02735 (LpxB) [UOR06027.1]
GT20 (2): MUN82_02495 [UOR05982.1]; MUN82_05120 [UOR06477.1]
GT25 (1): MUN82_14545 (fragment) [UOR04160.1]
GT26 (1): MUN82_11940 [UOR03660.1]
GT28 (1): MUN82_12700 (MurG) [UOR03806.1]
GT30 (1): MUN82_09275 [UOR07639.1]
GT35 (1): MUN82_17495 (GlgP) [UOR04731.1]
GT51 (5): MUN82_00575 [UOR05610.1]; MUN82_14050 (PbpC) [UOR04064.1]; MUN82_07885 (MtgA) [UOR07007.1]; MUN82_15995 [UOR04435.1]; MUN82_02845 [UOR06042.1]
GT75 (1): MUN82_13495 [UOR03959.1]
GT83 (1): MUN82_12035 [UOR03678.1]
GT119 (2): MUN82_14955 (RodA) [UOR04238.1]; MUN82_12705 [UOR03807.1]
GT121 (1): MUN82_20680 [UOR05333.1]
GTnc (8): MUN82_13765 [UOR04010.1]; MUN82_13390 [UOR03938.1]; MUN82_13405 [UOR03941.1]; MUN82_07970 [UOR07024.1]; MUN82_04655 [UOR06388.1]; MUN82_10390 (PseG) [UOR07484.1]; MUN82_21020 [UOR05395.1]; MUN82_13410 [UOR03942.1]
PL1 (3): MUN82_11780 [UOR03628.1]; MUN82_11480 [UOR03568.1]; MUN82_11540 [UOR03580.1]
PLnc (1): MUN82_10355 [UOR07477.1]
CE4 (1): MUN82_03725 [UOR06209.1]
CE8 (2): MUN82_13030 [UOR03869.1]; MUN82_03490 [UOR06166.1]
CE8+PL10 (1): MUN82_06035 (PelA) [UOR06656.1]
CE9 (1): MUN82_13890 (NagA) [UOR04033.1]
CE11 (1): MUN82_09010 [UOR07223.1]
CE12 (2): MUN82_13040 [UOR03871.1]; MUN82_13035 [UOR03870.1]
CE14 (1): MUN82_07730 (Bshb1) [UOR06981.1]
CE19 (1): MUN82_11430 [UOR03558.1]
CE20 (4): MUN82_05535 [UOR06557.1]; MUN82_11390 [UOR03550.1]; MUN82_02375 [UOR05958.1]; MUN82_11550 [UOR03582.1]
CBM3+CBM3 (1): MUN82_11255 [UOR03524.1]
CBM13 (3): MUN82_02605 [UOR06003.1]; MUN82_02600 [UOR06002.1]; MUN82_12865 [UOR03838.1]
CBM20+CBM20+GH77 (1): MUN82_16755 [UOR04585.1]
CBM32+CBM32 (1): MUN82_02315 [UOR05946.1]
CBM35 (1): MUN82_04705 [UOR06397.1]
CBM48+GH13 (2): MUN82_02395 [UOR05962.1]; MUN82_03000 [UOR06071.1]
CBM50 (2): MUN82_20240 [UOR05249.1]; MUN82_07735 [UOR07632.1]
CBM50+CBM50 (1): MUN82_05220 [UOR06494.1]
CBM57 (1): MUN82_16260 [UOR04487.1]
CBM61+CBM61+CBM61 (1): MUN82_11945 [UOR03661.1]
CBM67+GH78 (2): MUN82_11335 [UOR03539.1]; MUN82_11440 [UOR03560.1]
CBM98+CBM48+GH13 (1): MUN82_11175 [UOR03509.1]
CBM103 (1): MUN82_02930 [UOR06058.1]
CBMnc (1): MUN82_03165 [UOR06104.1]
CBMnc+GH29 (1): MUN82_16365 [UOR04508.1]

Name of this entry: Hymenobacter aerilatus 5413J-13.